Organism: Celeribacter ethanolicus. Proteins placed by automatic annotation (unreviewed entries).

Other members. Genes: lspA (CEW89_11715, A0A291GDP7), lspA (CEW89_20530, A0A291GIQ6)

Pathway: lipoprotein biosynthesis (signal peptide cleavage) (protein modification) in Celeribacter ethanolicus.
